# One carbon pool by folate - Kaistella sp. 97-N-M2
KEGG pathway kaq00670
Organism: Kaistella sp. 97-N-M2 (Prokaryotes > Bacteria > Bacteroidota > Kaistella)
The steps and any description are KEGG's general ones. This genome's genes are matched to them by orthology.
Only part of this genome's gene assignments is listed here.
Class: Metabolism > Metabolism of cofactors and vitamins

[Methionine degradation (module M00035, partly present)]
(1) L-Methionine => S-Adenosyl-L-methionine. Orthophosphate + Diphosphate + S-Adenosyl-L-methionine <=> ATP + L-Methionine + H2O (R00177, EC 2.5.1.6). Catalysed by S-adenosylmethionine synthetase: metK (L0B70_06670).
(2) S-Adenosyl-L-methionine => S-Adenosyl-L-homocysteine. Reaction R04858.
(3) S-Adenosyl-L-homocysteine => L-Homocysteine. S-Adenosyl-L-homocysteine + H2O <=> Adenosine + L-Homocysteine (R00192, EC 3.13.2.1). Catalysed by adenosylhomocysteinase: ahcY (L0B70_09545).
(4) L-Serine + L-Homocysteine => L-Cystathionine. L-Serine + L-Homocysteine <=> L-Cystathionine + H2O (R01290, EC 4.2.1.22). Catalysed by cystathionine beta-synthase: L0B70_01815.

[Further reactions]
Tetrahydrofolate <=> 5,10-Methylenetetrahydrofolate. [Protein]-S8-aminomethyldihydrolipoyllysine + Tetrahydrofolate <=> Dihydrolipoylprotein + 5,10-Methylenetetrahydrofolate + Ammonia (R04125, EC 2.1.2.10). Catalysed by glycine cleavage system T protein (aminomethyltransferase): gcvT (L0B70_09300).
5,10-Methylenetetrahydrofolate => 5-Methyltetrahydrofolate. 5-Methyltetrahydrofolate + NAD+ <=> 5,10-Methylenetetrahydrofolate + NADH + H+ (R07168, EC 1.5.1.54). Catalysed by methylenetetrahydrofolate reductase (NADH): metF (L0B70_03905).
5,10-Methenyltetrahydrofolate => Folinic acid. Folinic acid <=> 5,10-Methenyltetrahydrofolate + H2O (R02300, EC 2.1.2.10). Catalysed by glycine cleavage system T protein (aminomethyltransferase): gcvT.
5,10-Methenyltetrahydrofolate => Tetrahydrofolate. 5'-Phosphoribosylglycinamide + 5,10-Methenyltetrahydrofolate + H2O <=> 5'-Phosphoribosyl-N-formylglycinamide + Tetrahydrofolate (R04326, EC 2.1.2.2). Catalysed by phosphoribosylglycinamide formyltransferase 1: purN (L0B70_09485).
10-Formyltetrahydrofolate <=> Tetrahydrofolate. 10-Formyltetrahydrofolate + 5'-Phosphoribosylglycinamide <=> Tetrahydrofolate + 5'-Phosphoribosyl-N-formylglycinamide (R04325, EC 2.1.2.2). Catalysed by phosphoribosylglycinamide formyltransferase 1: purN.
10-Formyltetrahydrofolate <=> Tetrahydrofolate. 10-Formyltetrahydrofolate + 1-(5'-Phosphoribosyl)-5-amino-4-imidazolecarboxamide <=> Tetrahydrofolate + 1-(5'-Phosphoribosyl)-5-formamido-4-imidazolecarboxamide (R04560, EC 2.1.2.3). Catalysed by phosphoribosylaminoimidazolecarboxamide formyltransferase / IMP cyclohydrolase: purH (L0B70_09495).

[Other genes on the map]
gcvP (L0B70_11590): glycine cleavage system P protein (glycine dehydrogenase) [K00281; EC 1.4.4.2]
lpdA (L0B70_01085): dihydrolipoyl dehydrogenase [K00382; EC 1.8.1.4]
lpdA (L0B70_11840): dihydrolipoyl dehydrogenase [K00382; EC 1.8.1.4]
gcvH (L0B70_02650): glycine cleavage system H protein [K02437]

[Modules complete in this genome]
Glycine cleavage system (M00621)
